Organism: Salvia bowleyana
Source: MapMan bin assignment (PLAZA 5.0)

Genes assigned to this bin (3):
- SalBow8G1190
- SalBow3G3913
- SalBow6G2910

MapMan bin: Vesicle trafficking > endocytic trafficking > ESCRT-mediated sorting > ESCRT-I complex > auxiliary VPS23-interacting component SH3P2
Identifier: 22.4.1.1.4
Parent bin: Vesicle trafficking > endocytic trafficking > ESCRT-mediated sorting > ESCRT-I complex
